Glycolysis in Actinoplanes awajinensis subsp. mycoplanecinus

Class: Carbohydrate degradation. Proteins placed by automatic annotation (unreviewed entries).

Sub-pathway: D-glyceraldehyde 3-phosphate and glycerone phosphate from D-glucose
Step 2 of 4: glucose-6-phosphate isomerase (EC 5.3.1.9). Genes: pgi (ADL15_41340, A0A117MM93)
  alpha-D-glucose 6-phosphate = beta-D-fructose 6-phosphate [RHEA:11816]
Step 3 of 4: diphosphate--fructose-6-phosphate 1-phosphotransferase (EC 2.7.1.90). Genes: pfp (ADL15_42535, A0A117MM52)
  beta-D-fructose 6-phosphate + diphosphate = beta-D-fructose 1,6-bisphosphate + phosphate + H(+) [RHEA:13613]
Step 4 of 4: fructose-bisphosphate aldolase (EC 4.1.2.13). Genes: ADL15_37565 (A0A117MN33)
  beta-D-fructose 1,6-bisphosphate = D-glyceraldehyde 3-phosphate + dihydroxyacetone phosphate [RHEA:14729]

Sub-pathway: D-glyceraldehyde 3-phosphate from glycerone phosphate
Step 1 of 1: triose-phosphate isomerase (EC 5.3.1.1). Genes: tpiA (ADL15_41710, A0A101JDK9)
  D-glyceraldehyde 3-phosphate = dihydroxyacetone phosphate [RHEA:18585]

Sub-pathway: pyruvate from D-glyceraldehyde 3-phosphate
Step 2 of 5: phosphoglycerate kinase (EC 2.7.2.3). Genes: pgk (ADL15_41715, A0A124G872)
  (2R)-3-phosphoglycerate + ATP = (2R)-3-phospho-glyceroyl phosphate + ADP [RHEA:14801]
Step 3 of 5: phosphoglycerate mutase (2,3-diphosphoglycerate-dependent) (EC 5.4.2.11); phosphoglycerate mutase (2,3-diphosphoglycerate-independent) (EC 5.4.2.12). Genes: gpmA (ADL15_45520, A0A101JAY8), gpmA (ADL15_28625, A0A101JM34)
  (2R)-2-phosphoglycerate = (2R)-3-phosphoglycerate [RHEA:15901]
Step 4 of 5: phosphopyruvate hydratase (EC 4.2.1.11). Genes: eno (ADL15_16775, A0A0X3UTT8), eno (ADL15_12425, A0A0X3UVS8)
  (2R)-2-phosphoglycerate = phosphoenolpyruvate + H2O [RHEA:10164]
Step 5 of 5: pyruvate kinase (EC 2.7.1.40). Genes: ADL15_41945 (A0A101JDM8)
  pyruvate + ATP = phosphoenolpyruvate + ADP + H(+) [RHEA:18157]
